One subsystem of Gut microbiome atlas model msp_1280, a genome-scale metabolic model of Elusimicrobia bacterium UBA1436 (metagenomic species pangenome msp_1280): 4 reactions.
The model file names no subsystems; reactions are grouped by the subsystem or pathway that their identifiers have in BiGG, VMH, KEGG or MetaCyc, so a group may be only a fragment of its pathway.

1. 4-Hydroxy-2-oxoglutarate glyoxylate-lyase, EC 4.1.3.16, 4.1.1.3, 4.1.2.14
   4-Hydroxy-2-oxoglutarate => Pyruvate + Glyoxalate  (cytosol)

2. glycine synthase, EC 2.1.2.10
   NAD + Glycine + Tetrahydrofolate <=> NADH + CO2 + NH3 + 5-10-Methylenetetrahydrofolate  (cytosol)

3. 2-Phosphoglycolate phosphohydrolase, EC 3.1.3.18
   H2O + 2-Phosphoglycolate => Phosphate + H+ + Glycolate  (cytosol)

4. (S)-2-Hydroxy-acid:oxygen 2-oxidoreductase, EC 1.1.3.15
   O2 + Glycolate => H2O2 + Glyoxalate  (cytosol)

Subsystem: Glyoxylate and dicarboxylate metabolism